L-kynurenine degradation in Daphoenositta chrysoptera

Class: Amino-acid degradation. Proteins placed by automatic annotation (unreviewed entries).

Sub-pathway: kynurenate from L-kynurenine
Step 1 of 2: kynurenine--oxoglutarate transaminase (EC 2.6.1.7); cysteine-S-conjugate beta-lyase (EC 4.4.1.13); kynurenine--glyoxylate transaminase (EC 2.6.1.63). Genes: Kyat3 (DAPCHR_R11930, A0A7K6G4W9)
  L-kynurenine + 2-oxoglutarate = kynurenate + L-glutamate + H2O [RHEA:65560]
  an S-substituted L-cysteine + H2O = a thiol + pyruvate + NH4(+) [RHEA:18121]
  L-kynurenine + glyoxylate = kynurenate + glycine + H2O [RHEA:65896]
  3-hydroxy-L-kynurenine + glyoxylate = xanthurenate + glycine + H2O [RHEA:65900]
